Carbohydrate-active enzymes of one genome, by CAZy family (locus or protein name [GenBank protein]).
Glycoside Hydrolases (GH) in 14 proteins; GlycosylTransferases (GT) in 29 proteins; Polysaccharide Lyases (PL) in 1 proteins; Carbohydrate Esterases (CE) in 6 proteins; Carbohydrate-Binding Modules (CBM) in 2 proteins

GH3 (1): I6J26_04960 [QRP61872.1]
GH13 (2): I6J26_11745 [QRP60800.1]; I6J26_08650 [QRP60257.1]
GH25 (1): I6J26_11785 [QRP60807.1]
GH32 (1): I6J26_11300 [QRP60716.1]
GH76 (1): I6J26_04720 [QRP61832.1]
GH77 (1): I6J26_02955 (MalQ) [QRP61522.1]
GH183 (1): I6J26_00630 [QRP61107.1]
GHnc (4): I6J26_10705 [QRP60611.1]; I6J26_09875 [QRP60465.1]; I6J26_09795 [QRP60449.1]; I6J26_12185 [QRP60886.1]
GT2 (5): I6J26_00105 [QRP61016.1]; I6J26_02760 [QRP61485.1]; I6J26_06440 [QRP59860.1]; I6J26_09250 [QRP62230.1]; I6J26_05090 [QRP61896.1]
GT4 (8): I6J26_02765 [QRP61486.1]; I6J26_07280 (MshA) [QRP60008.1]; I6J26_02310 [QRP61409.1]; I6J26_10295 [QRP60537.1]; I6J26_00915 [QRP61155.1]; I6J26_07575 [QRP60063.1]; I6J26_04995 [QRP61877.1]; I6J26_11305 (GlgA) [QRP60717.1]
GT4+GT4 (2): I6J26_02730 [QRP61481.1]; I6J26_02740 [QRP61482.1]
GT20 (1): I6J26_04200 [QRP61733.1]
GT28 (1): I6J26_02200 (MurG) [QRP61388.1]
GT35 (1): I6J26_01900 [QRP61334.1]
GT39 (1): I6J26_10195 [QRP62247.1]
GT51 (2): I6J26_06890 [QRP59934.1]; I6J26_05430 [QRP61957.1]
GT53 (1): I6J26_06395 [QRP59852.1]
GT81 (1): I6J26_11280 [QRP60712.1]
GT85 (1): I6J26_06400 [QRP59853.1]
GT87 (2): I6J26_11940 [QRP60838.1]; I6J26_04585 [QRP61806.1]
GT89 (1): I6J26_05075 [QRP61893.1]
GT119 (2): I6J26_02205 [QRP61389.1]; I6J26_06145 [QRP62088.1]
PLnc (1): I6J26_02695 [QRP61475.1]
CE1 (2): I6J26_05070 [QRP61892.1]; I6J26_05065 [QRP61891.1]
CE4 (1): I6J26_06040 [QRP62067.1]
CE9 (1): I6J26_07080 [QRP59970.1]
CE14 (2): I6J26_10765 (McA) [QRP60621.1]; I6J26_11205 [QRP60701.1]
CBM48+GH13 (2): I6J26_01995 (GlgX) [QRP61350.1]; I6J26_11740 (GlgB) [QRP60799.1]

The entry described above is Corynebacterium minutissimum FDAARGOS_1196.